Vesicle trafficking > Golgi-ER retrograde trafficking > vesicle tethering > COG tethering complex > component COG6
Physcomitrium patens, MapMan bin assignment (PLAZA 5.0)

Identifier: 22.2.3.1.6
Parent bin: Vesicle trafficking > Golgi-ER retrograde trafficking > vesicle tethering > COG tethering complex

Genes assigned to this bin (1):
- LOC112278980 (conserved oligomeric Golgi complex subunit 6)
